Organism: Physcomitrium patens
Source: MapMan bin assignment (MapMan store resource 542)

Subunit a (1):
q1xgb1|q1xgb1_phypa

Subunit 24kDa/FAd (1):
pp3c9_7910v3.1

Subunit b (1):
q1xgd1|q1xgd1_phypa

Subunit c (1):
q1xg92|q1xg92_phypa

Subunit d (3):
pp3c20_2850v3.1, pp3c20_2830v3.1, pp3c24_13710v3.1

Subunit e (2):
pp3c1_20190v3.1, pp3c2_20190v3.1

Subunit f (4):
pp3c25_5460v3.1 pp3c25_5480v3.1 pp3c5_15280v3.1 pp3c5_15650v3.1

Subunit g (2):
pp3c17_14360v3.1, pp3c7_10v3.1

Subunit A6L (2):
pp3c1_17350v3.1, q1xgd0|q1xgd0_phypa

Subunit 6kDa/ATP6 (2):
pp3c12_2550v3.1, pp3c3_1740v3.1

MapMan bin: Cellular respiration > oxidative phosphorylation > ATP synthase complex > membrane MF0 subcomplex
Identifier: 2.4.6.1
Parent bin: Cellular respiration > oxidative phosphorylation > ATP synthase complex
Child terms with annotated genes: Cellular respiration > oxidative phosphorylation > ATP synthase complex > membrane MF0 subcomplex > subunit a (1); Cellular respiration > oxidative phosphorylation > ATP synthase complex > membrane MF0 subcomplex > subunit 24kDa/FAd (1); Cellular respiration > oxidative phosphorylation > ATP synthase complex > membrane MF0 subcomplex > subunit b (1); Cellular respiration > oxidative phosphorylation > ATP synthase complex > membrane MF0 subcomplex > subunit c (1); Cellular respiration > oxidative phosphorylation > ATP synthase complex > membrane MF0 subcomplex > subunit d (3); Cellular respiration > oxidative phosphorylation > ATP synthase complex > membrane MF0 subcomplex > subunit e (2); Cellular respiration > oxidative phosphorylation > ATP synthase complex > membrane MF0 subcomplex > subunit f (4); Cellular respiration > oxidative phosphorylation > ATP synthase complex > membrane MF0 subcomplex > subunit g (2); Cellular respiration > oxidative phosphorylation > ATP synthase complex > membrane MF0 subcomplex > subunit A6L (2); Cellular respiration > oxidative phosphorylation > ATP synthase complex > membrane MF0 subcomplex > subunit 6kDa/ATP6 (2)
